Biotin metabolism - Palaeococcus pacificus
KEGG pathway ppac00780
Organism: Palaeococcus pacificus (Prokaryotes > Archaea > Methanobacteriota > Palaeococcus)
The steps and any description are KEGG's general ones. This genome's genes are matched to them by orthology.
Class: Metabolism > Metabolism of cofactors and vitamins

## Reactions
* 3-Ketoglutaryl-[acp] methyl ester => 3-Hydroxyglutaryl-[acp] methyl ester. 3-Ketoglutaryl-[acp] methyl ester + NADPH + H+ <=> 3-Hydroxyglutaryl-[acp] methyl ester + NADP+ (R10116, EC 1.1.1.100). Catalysed by 3-oxoacyl-[acyl-carrier protein] reductase: PAP_08510.
* 3-Ketopimeloyl-[acp] methyl ester => 3-Hydroxypimeloyl-[acp] methyl ester. 3-Ketopimeloyl-[acp] methyl ester + NADPH + H+ <=> 3-Hydroxypimeloyl-[acp] methyl ester + NADP+ (R10120, EC 1.1.1.100). Catalysed by 3-oxoacyl-[acyl-carrier protein] reductase: PAP_08510.
* Biotin => Biotinyl-5'-AMP. ATP + Biotin <=> Diphosphate + Biotinyl-5'-AMP (R01074, EC 6.3.4.15). Catalysed by BirA family transcriptional regulator, biotin operon repressor / biotin---[acetyl-CoA-carboxylase] ligase: PAP_00850, PAP_03780.
* Biotinyl-5'-AMP => Holo-[carboxylase]. Biotinyl-5'-AMP + Apo-[carboxylase] <=> AMP + Holo-[carboxylase] (R05145, EC 6.3.4.15). Catalysed by BirA family transcriptional regulator, biotin operon repressor / biotin---[acetyl-CoA-carboxylase] ligase: PAP_00850, PAP_03780.
